A KEGG organism pathway
Organism: Flagellatimonas centrodinii (Prokaryotes > Bacteria > other Gammaproteobacteria > Flagellatimonas)
The steps and any description are KEGG's general ones. This genome's genes are matched to them by orthology.

Genes:
mfd (JN531_015830): transcription-repair coupling factor [K03723; EC 5.6.2.4]
uvrA (JN531_003225): excinuclease ABC subunit UvrA [K03701]
uvrB (JN531_001765): excinuclease ABC subunit UvrB [K03702]
uvrC (JN531_014390): excinuclease ABC subunit UvrC [K03703]
uvrD (JN531_008295): DNA helicase II [K03657; EC 5.6.2.4]
polA (JN531_008450): DNA polymerase I [K02335; EC 2.7.7.7]
ligA (JN531_012440): NAD-dependent DNA ligase LigA [K01972; EC 6.5.1.2]
JN531_013285: ATP-dependent DNA helicase [K10844; EC 5.6.2.3]

The pathway described above: Nucleotide excision repair - Flagellatimonas centrodinii
KEGG pathway fce03420
Class: Genetic Information Processing > Replication and repair
